superpathway of plastoquinol biosynthesis

Organism: Musa balbisiana
Source: MbalbisianaCyc enzyme list, placed on PMN pathways by enzyme name (computationally predicted pathway/genome database)

Identifier: PWY-5864
Synonyms: superpathway of plastoquinone biosynthesis
Pathway class: Plastoquinol Biosynthesis
Sub-pathways: 4-hydroxyphenylpyruvate biosynthesis; nonaprenyl diphosphate biosynthesis I; plastoquinol-9 biosynthesis I
Linked pathways: L-tyrosine -> L-tyrosine Biosynthesis; geranyl diphosphate -> geranyl diphosphate biosynthesis; (2E,6E)-farnesyl diphosphate -> trans, trans-farnesyl diphosphate biosynthesis; chorismate -> chorismate biosynthesis I
Evidence in the reference record: computational

Summary (from the reference record of this pathway):
Plastoquinone, like ubiquinone, is a benzoquinone electron carrier. Plastoquinone is a member of the photosynthetic electron transport chain and is also a cofactor involved in the desaturation of phytoene in the synthesis of carotenoid, a photosynthetic pigment. It is found in higher plants, cyanobacteria and red, brown and green algae. Plastoquinone was isolated originally in in 1946 from alfalfa, but wasn't identified at the time. It was rediscovered in 1959 and its structure described in the same year (see [PMID 7022156]). The committed step in plastoquinone biosynthesis is condensation of homogentisate (providing the aromatic head) and solanesyl pyrophosphate (providing the hydrophobic prenyl tail). An analogous reaction is found in the pathway for vitamin E biosynthesis. There is some indication that the pathway for plastoquinone biosynthesis in cyanobacteria may be different than that of plants. Inactivation of the cyanobacterial 4-hydroxyphenylpyruvate dioxygenase, which catalyzes the conversion of p-hydroxyphenylpyruvate to homogentisate, while abolishing tocopherol biosynthesis, had no effect on the synthesis of plastoquinone [PMID 12123828]. This finding suggests that plastoquinone may be synthesized in cyanobacteria by a different pathway. However, such an alternative pathway has not been described.

Reactions in order:
[4-hydroxyphenylpyruvate biosynthesis]
1. L-tyrosine + 2-oxoglutarate <=> 3-(4-hydroxyphenyl)pyruvate + L-glutamate (EC 2.6.1.1, 2.6.1.57, 2.6.1.5, 2.6.1.27; TYROSINE-AMINOTRANSFERASE-RXN)
   enzyme: tyrosine aminotransferase, encoded by ITC1587_BCHR9_G28175, ITC1587_BCHR3_G06269, ITC1587_BCHR7_G19478, ITC1587_BCHR1_G01663, ITC1587_BCHR5_G12891
[nonaprenyl diphosphate biosynthesis I]
2. geranyl diphosphate + 7 3-methylbut-3-en-1-yl diphosphate => all-trans-nonaprenyl diphosphate + 7 diphosphate (EC 2.5.1.84; TRANS-OCTAPRENYLTRANSTRANSFERASE-RXN)
   enzyme: solanesyl diphosphate synthase, encoded by ITC1587_BCHR6_G17637, ITC1587_BCHR11_G33690
[plastoquinol-9 biosynthesis I]
3. 3-(4-hydroxyphenyl)pyruvate + dioxygen => CO2 + homogentisate (EC 1.13.11.27; 4-HYDROXYPHENYLPYRUVATE-DIOXYGENASE-RXN)
   enzyme: 4-hydroxyphenylpyruvate dioxygenase, encoded by ITC1587_BCHR9_G28317
4. all-trans-nonaprenyl diphosphate + homogentisate + H+ => 2-methyl-6-all-trans-nonaprenyl-1,4-benzoquinol + CO2 + diphosphate (EC 2.5.1.117; RXN-2761)
   enzyme: homogentisate solanyltransferase, encoded by ITC1587_BCHR3_G07233, ITC1587_BCHR6_G17781, ITC1587_BCHR4_G10697
5. S-adenosyl-L-methionine + 2-methyl-6-all-trans-nonaprenyl-1,4-benzoquinol => plastoquinol-9 + S-adenosyl-L-homocysteine + H+ (EC 2.1.1.295; RXN-2762)
   enzyme: 2-methyl-6-solanyl-1,4-benzoquinone methyltransferase, encoded by ITC1587_BCHR2_G04215, ITC1587_BCHR4_G11243

Genes (13): ITC1587_BCHR9_G28175, ITC1587_BCHR3_G06269, ITC1587_BCHR7_G19478, ITC1587_BCHR1_G01663, ITC1587_BCHR5_G12891, ITC1587_BCHR6_G17637, ITC1587_BCHR11_G33690, ITC1587_BCHR9_G28317, ITC1587_BCHR3_G07233, ITC1587_BCHR6_G17781, ITC1587_BCHR4_G10697, ITC1587_BCHR2_G04215, ITC1587_BCHR4_G11243
